L-histidine degradation into L-glutamate in Paenibacillus xylanivorans

Class: Amino-acid degradation. Proteins placed by automatic annotation (unreviewed entries).

Sub-pathway: N-formimidoyl-L-glutamate from L-histidine
Step 2 of 3: urocanate hydratase (EC 4.2.1.49). Genes: AMS66_19085 (A0A0N0C3U9)
  4-imidazolone-5-propanoate = trans-urocanate + H2O [RHEA:13101]
